EIF5A hypusination in Elysia chlorotica

Class: Protein modification. Proteins placed by automatic annotation (unreviewed entries).

Member: deoxyhypusine monooxygenase (EC 1.14.99.29). Genes: EGW08_007487 (A0A433TT59)
  [eIF5A protein]-deoxyhypusine + AH2 + O2 = [eIF5A protein]-hypusine + A + H2O [RHEA:14101]
